Organism: Deinococcus irradiatisoli. Proteins placed by automatic annotation (unreviewed entries).

Sub-pathway: L-kynurenine from L-tryptophan
Step 1 of 2: tryptophan 2,3-dioxygenase (EC 1.13.11.11). Genes: kynA (DKM44_01985, A0A2Z3JDP2)
  L-tryptophan + O2 = N-formyl-L-kynurenine [RHEA:24536]
Step 2 of 2: arylformamidase (EC 3.5.1.9). Genes: kynB (DKM44_09555, A0A2Z3JIL2)
  N-formyl-L-kynurenine + H2O = L-kynurenine + formate + H(+) [RHEA:13009]

Pathway: L-tryptophan degradation via kynurenine pathway (amino-acid degradation) in Deinococcus irradiatisoli.
